Organism: Sphingobium fluviale. Proteins placed by automatic annotation (unreviewed entries).

Sub-pathway: isocitrate from oxaloacetate
Step 1 of 2: citrate synthase (unknown stereospecificity) (EC 2.3.3.16); citrate (Si)-synthase (EC 2.3.3.1). Genes: EQG66_05540 (A0A4Q1KJJ4)
  oxaloacetate + acetyl-CoA + H2O = citrate + CoA + H(+) [RHEA:16845]
Step 2 of 2: aconitate hydratase (EC 4.2.1.3); 2-methylisocitrate dehydratase (EC 4.2.1.99). Genes: acnA (EQG66_03900, A0A4Q1KNQ0)
  citrate = D-threo-isocitrate [RHEA:10336]
  (2S,3R)-3-hydroxybutane-1,2,3-tricarboxylate = 2-methyl-cis-aconitate + H2O [RHEA:17941]

Sub-pathway: succinate from succinyl-CoA (ligase route)
Step 1 of 1: succinate--CoA ligase (ADP-forming) (EC 6.2.1.5); succinate--CoA ligase (GDP-forming) (EC 6.2.1.4). Genes: sucD (EQG66_01240, A0A4Q1KMJ9)
  succinate + ATP + CoA = succinyl-CoA + ADP + phosphate [RHEA:17661]
  GTP + succinate + CoA = succinyl-CoA + GDP + phosphate [RHEA:22120]
Step 1 of 1: succinate--CoA ligase (ADP-forming) (EC 6.2.1.5); succinate--CoA ligase (GDP-forming) (EC 6.2.1.4); malate--CoA ligase (EC 6.2.1.9). Genes: sucC (EQG66_04145, A0A4Q1KK38)
  succinate + ATP + CoA = succinyl-CoA + ADP + phosphate [RHEA:17661]
  GTP + succinate + CoA = succinyl-CoA + GDP + phosphate [RHEA:22120]
  (S)-malate + ATP + CoA = (S)-malyl-CoA + ADP + phosphate [RHEA:26193]

Sub-pathway: fumarate from succinate (eukaryal route)
Step 1 of 1: succinate dehydrogenase (EC 1.3.5.1). Genes: EQG66_10705 (A0A4Q1KG41), EQG66_01255 (A0A4Q1KN39)
  a quinone + succinate = fumarate + a quinol [RHEA:40523]

Not placed at a step:
Other members. Genes: sdhD (EQG66_10700, A0A4Q1KGK4)

Pathway: tricarboxylic acid cycle (carbohydrate metabolism) in Sphingobium fluviale.
